Peptidoglycan biosynthesis in Taibaiella lutea

Class: Cell wall biogenesis. Proteins placed by automatic annotation (unreviewed entries).

Member: D-alanine--D-alanine ligase (EC 6.3.2.4). Genes: ddl (F0919_09335, A0A5M6CK40)
  2 D-alanine + ATP = D-alanyl-D-alanine + ADP + phosphate + H(+) [RHEA:11224]
Member: UDP-N-acetylmuramate dehydrogenase (EC 1.3.1.98). Genes: murB (F0919_06925, A0A5M6CTV2)
  UDP-N-acetyl-alpha-D-muramate + NADP(+) = UDP-N-acetyl-3-O-(1-carboxyvinyl)-alpha-D-glucosamine + NADPH + H(+) [RHEA:12248]
Member: glutamate racemase (EC 5.1.1.3). Genes: murI (F0919_13670, A0A5M6CF20)
  L-glutamate = D-glutamate [RHEA:12813]
Member: UDP-N-acetylmuramoyl-L-alanine--D-glutamate ligase (EC 6.3.2.9). Genes: murD (F0919_06470, A0A5M6CQT2)
  UDP-N-acetyl-alpha-D-muramoyl-L-alanine + D-glutamate + ATP = UDP-N-acetyl-alpha-D-muramoyl-L-alanyl-D-glutamate + ADP + phosphate + H(+) [RHEA:16429]
Member: UDP-N-acetylglucosamine 1-carboxyvinyltransferase (EC 2.5.1.7). Genes: murA (F0919_05125, A0A5M6CP86)
  phosphoenolpyruvate + UDP-N-acetyl-alpha-D-glucosamine = UDP-N-acetyl-3-O-(1-carboxyvinyl)-alpha-D-glucosamine + phosphate [RHEA:18681]
Member: UDP-N-acetylmuramate--L-alanine ligase (EC 6.3.2.8). Genes: murC (F0919_06455, A0A5M6CSE8)
  UDP-N-acetyl-alpha-D-muramate + L-alanine + ATP = UDP-N-acetyl-alpha-D-muramoyl-L-alanine + ADP + phosphate + H(+) [RHEA:23372]
Member: UDP-N-acetylmuramoyl-L-alanyl-D-glutamate--2,6-diaminopimelate ligase (EC 6.3.2.13). Genes: murE (F0919_06480, A0A5M6CWM7)
  UDP-N-acetyl-alpha-D-muramoyl-L-alanyl-D-glutamate + meso-2,6-diaminopimelate + ATP = UDP-N-acetyl-alpha-D-muramoyl-L-alanyl-gamma-D-glutamyl-meso-2,6-diaminopimelate + ADP + phosphate + H(+) [RHEA:23676]
Member: UDP-N-acetylmuramoyl-tripeptide--D-alanyl-D-alanine ligase (EC 6.3.2.10). Genes: murF (F0919_12690, A0A5M6CE01)
  D-alanyl-D-alanine + UDP-N-acetyl-alpha-D-muramoyl-L-alanyl-gamma-D-glutamyl-meso-2,6-diaminopimelate + ATP = UDP-N-acetyl-alpha-D-muramoyl-L-alanyl-gamma-D-glutamyl-meso-2,6-diaminopimeloyl-D-alanyl-D-alanine + ADP + phosphate + H(+) [RHEA:28374]
Member: phospho-N-acetylmuramoyl-pentapeptide-transferase (EC 2.7.8.13). Genes: mraY (F0919_06475, A0A5M6CQ70)
  UDP-N-acetyl-alpha-D-muramoyl-L-alanyl-gamma-D-glutamyl-meso-2,6-diaminopimeloyl-D-alanyl-D-alanine + di-trans,octa-cis-undecaprenyl phosphate = di-trans,octa-cis-undecaprenyl diphospho-N-acetyl-alpha-D-muramoyl-L-alanyl-D-glutamyl-meso-2,6-diaminopimeloyl-D-alanyl-D-alanine + UMP [RHEA:28386]
Member: undecaprenyldiphospho-muramoylpentapeptide beta-N-acetylglucosaminyltransferase (EC 2.4.1.227). Genes: murG (F0919_06460, A0A5M6CPW7)
  di-trans,octa-cis-undecaprenyl diphospho-N-acetyl-alpha-D-muramoyl-L-alanyl-D-glutamyl-meso-2,6-diaminopimeloyl-D-alanyl-D-alanine + UDP-N-acetyl-alpha-D-glucosamine = di-trans,octa-cis-undecaprenyl diphospho-[N-acetyl-alpha-D-glucosaminyl-(1->4)]-N-acetyl-alpha-D-muramoyl-L-alanyl-D-glutamyl-meso-2,6-diaminopimeloyl-D-alanyl-D-alanine + UDP + H(+) [RHEA:31227]
Other members. Genes: F0919_11580 (A0A5M6CGY9), F0919_07620 (A0A5M6CH10), F0919_01485 (A0A5M6CMV3), F0919_01670 (A0A5M6CPS3)
